L-lysine biosynthesis via DAP pathway in Candidatus Criblamydia sequanensis CRIB-18

Class: Amino-acid biosynthesis. Proteins placed by automatic annotation (unreviewed entries).

Sub-pathway: (S)-tetrahydrodipicolinate from L-aspartate
Step 3 of 4: 4-hydroxy-tetrahydrodipicolinate synthase (EC 4.3.3.7). Genes: dapA (CSEC_2312, A0A090D3C0)
  L-aspartate 4-semialdehyde + pyruvate = (2S,4S)-4-hydroxy-2,3,4,5-tetrahydrodipicolinate + H2O + H(+) [RHEA:34171]
Step 4 of 4: 4-hydroxy-tetrahydrodipicolinate reductase (EC 1.17.1.8). Genes: dapB (CSEC_2311, A0A090D0P7)
  (S)-2,3,4,5-tetrahydrodipicolinate + NADP(+) + H2O = (2S,4S)-4-hydroxy-2,3,4,5-tetrahydrodipicolinate + NADPH + H(+) [RHEA:35331]
  (S)-2,3,4,5-tetrahydrodipicolinate + NAD(+) + H2O = (2S,4S)-4-hydroxy-2,3,4,5-tetrahydrodipicolinate + NADH + H(+) [RHEA:35323]

Sub-pathway: LL-2,6-diaminopimelate from (S)-tetrahydrodipicolinate (aminotransferase route)
Step 1 of 1: LL-diaminopimelate aminotransferase (EC 2.6.1.83). Genes: dapL (CSEC_2313, A0A090E3F5)
  (2S,6S)-2,6-diaminopimelate + 2-oxoglutarate = (S)-2,3,4,5-tetrahydrodipicolinate + L-glutamate + H2O + H(+) [RHEA:23988]

Sub-pathway: DL-2,6-diaminopimelate from LL-2,6-diaminopimelate
Step 1 of 1: diaminopimelate epimerase (EC 5.1.1.7). Genes: dapF (CSEC_0666, A0A090DXF8)
  (2S,6S)-2,6-diaminopimelate = meso-2,6-diaminopimelate [RHEA:15393]
